Organism: Liquorilactobacillus satsumensis DSM 16230 = JCM 12392. Proteins placed by automatic annotation (unreviewed entries).

Member: UDP-glucose 4-epimerase (EC 5.1.3.2). Genes: FD50_GL001826 (A0A0R1V1K0)
  UDP-alpha-D-glucose = UDP-alpha-D-galactose [RHEA:22168]

Pathway: galactose metabolism (carbohydrate metabolism) in Liquorilactobacillus satsumensis DSM 16230 = JCM 12392.
